Glycolysis / Gluconeogenesis - Borrelia miyamotoi CT14D4
KEGG pathway bmiy00010
Organism: Borrelia miyamotoi CT14D4 (Prokaryotes > Bacteria > Spirochaetota > Borrelia)
Projected from a reference pathway through KEGG orthologs, so not all of it need apply to this organism.
Class: Metabolism > Carbohydrate metabolism

## Glycolysis, core module involving three-carbon compounds (module M00002, complete in this genome)
Step 1: Glycerone phosphate <=> D-Glyceraldehyde 3-phosphate. D-Glyceraldehyde 3-phosphate <=> Glycerone phosphate (R01015, EC 5.3.1.1). Catalysed by triosephosphate isomerase (TIM): tpiA (RJ61_00260).
Step 2: D-Glyceraldehyde 3-phosphate <=> 3-Phospho-D-glyceroyl phosphate. D-Glyceraldehyde 3-phosphate + Orthophosphate + NAD+ <=> 3-Phospho-D-glyceroyl phosphate + NADH + H+ (R01061, EC 1.2.1.12). Catalysed by glyceraldehyde 3-phosphate dehydrogenase (phosphorylating): RJ61_00270.
Step 3: 3-Phospho-D-glyceroyl phosphate <=> 3-Phospho-D-glycerate. ATP + 3-Phospho-D-glycerate <=> ADP + 3-Phospho-D-glyceroyl phosphate (R01512, EC 2.7.2.3). Catalysed by phosphoglycerate kinase: pgk (RJ61_00265).
Step 4: 3-Phospho-D-glycerate <=> 2-Phospho-D-glycerate. 2-Phospho-D-glycerate <=> 3-Phospho-D-glycerate (R01518, EC 5.4.2.11). Catalysed by 2,3-bisphosphoglycerate-dependent phosphoglycerate mutase: gpmA (RJ61_03225).
Step 5: 2-Phospho-D-glycerate <=> Phosphoenolpyruvate. 2-Phospho-D-glycerate <=> Phosphoenolpyruvate + H2O (R00658, EC 4.2.1.11). Catalysed by enolase 1/2/3: eno (RJ61_01635).
Step 6: Phosphoenolpyruvate => Pyruvate. ATP + Pyruvate <=> ADP + Phosphoenolpyruvate (R00200, EC 2.7.1.40). Catalysed by pyruvate kinase: RJ61_01690.

## Glycolysis (Embden-Meyerhof pathway), glucose => pyruvate (module M00001, partly present)
Step 1: alpha-D-Glucose => alpha-D-Glucose 6-phosphate. Reaction R01786 or R02189 or R09085. No gene is listed for this step.
Step 2: alpha-D-Glucose 6-phosphate <=> D-Fructose 6-phosphate (R13199, EC 5.3.1.9). Catalysed by glucose-6-phosphate isomerase: pgi (RJ61_03600).
Step 3: D-Fructose 6-phosphate => D-Fructose 1,6-bisphosphate. ATP + D-Fructose 6-phosphate <=> ADP + D-Fructose 1,6-bisphosphate (R00756, EC 2.7.1.11). Catalysed by 6-phosphofructokinase 1: RJ61_03585.
Step 4: D-Fructose 1,6-bisphosphate <=> Glycerone phosphate + D-Glyceraldehyde 3-phosphate (R01068, EC 4.1.2.13). Catalysed by fructose-bisphosphate aldolase, class II: RJ61_02165.
Step 5: Glycerone phosphate <=> D-Glyceraldehyde 3-phosphate. Reaction R01015 (tpiA), as in step 1 of module M00002.
Step 6: D-Glyceraldehyde 3-phosphate <=> 3-Phospho-D-glyceroyl phosphate. Reaction R01061 (RJ61_00270), as in step 2 of module M00002.
Step 7: 3-Phospho-D-glyceroyl phosphate <=> 3-Phospho-D-glycerate. Reaction R01512 (pgk), as in step 3 of module M00002.
Step 8: 3-Phospho-D-glycerate <=> 2-Phospho-D-glycerate. Reaction R01518 (gpmA), as in step 4 of module M00002.
Step 9: 2-Phospho-D-glycerate <=> Phosphoenolpyruvate. Reaction R00658 (eno), as in step 5 of module M00002.
Step 10: Phosphoenolpyruvate => Pyruvate. Reaction R00200 (RJ61_01690), as in step 6 of module M00002.

## Further reactions
- alpha-D-Glucose 6-phosphate <=> beta-D-Glucose 6-phosphate (R02739, EC 5.3.1.9). Catalysed by glucose-6-phosphate isomerase: pgi.
- alpha-D-Glucose 6-phosphate <=> beta-D-Fructose 6-phosphate (R02740, EC 5.3.1.9). Catalysed by glucose-6-phosphate isomerase: pgi.
- D-Fructose 6-phosphate <=> D-Fructose 1,6-bisphosphate. Diphosphate + D-Fructose 6-phosphate <=> Orthophosphate + D-Fructose 1,6-bisphosphate (R00764, EC 2.7.1.90). Catalysed by diphosphate-dependent phosphofructokinase: RJ61_00095.
- (S)-Lactate <=> Pyruvate. (S)-Lactate + NAD+ <=> Pyruvate + NADH + H+ (R00703, EC 1.1.1.27). Catalysed by L-lactate dehydrogenase: ldh (RJ61_00415).
- D-Glucose 1-phosphate <=> alpha-D-Glucose 6-phosphate (R00959, EC 5.4.2.2). Catalysed by phosphoglucomutase: RJ61_00015.
- D-Glucose => alpha-D-Glucose 6-phosphate. Protein N(pi)-phospho-L-histidine + D-Glucose <=> Protein histidine + alpha-D-Glucose 6-phosphate (R02738, EC 2.7.1.199). Catalysed by sugar PTS system EIIA component: RJ61_02745; maltose/glucose PTS system EIICB component: RJ61_03160, RJ61_00560.
- Salicin => Salicin 6-phosphate. Protein N(pi)-phospho-L-histidine + Salicin <=> Protein histidine + Salicin 6-phosphate (R04394, EC 2.7.1.-). Catalysed by sugar PTS system EIIA component: RJ61_02745.
- Arbutin => Arbutin 6-phosphate. Protein N(pi)-phospho-L-histidine + Arbutin <=> Protein histidine + Arbutin 6-phosphate (R05132, EC 2.7.1.-). Catalysed by sugar PTS system EIIA component: RJ61_02745.

## Modules complete in this genome
- Glycolysis, core module involving three-carbon compounds (M00002)
